A KEGG organism pathway
Organism: Thermobacillus composti (Prokaryotes > Bacteria > Bacilli > Thermobacillus)
The steps and any description are KEGG's general ones. This genome's genes are matched to them by orthology.

Reactions
* 5-Oxoproline => L-Glutamate. ATP + 5-Oxoproline + 2 H2O <=> ADP + Orthophosphate + L-Glutamate (R00251, EC 3.5.2.9). Catalysed by 5-oxoprolinase (ATP-hydrolysing) subunit A: Theco_1046.
* Glutathione => Glutathione disulfide. Hydrogen peroxide + 2 Glutathione <=> Glutathione disulfide + 2 H2O (R00274, EC 1.11.1.9). Catalysed by glutathione peroxidase: Theco_1037, Theco_3923.
* Cys-Gly => Glycine + L-Cysteine. Cys-Gly + H2O <=> L-Cysteine + Glycine (R00899, EC 3.4.11.1). Catalysed by leucyl aminopeptidase: Theco_1025.
* R-S-Cysteinylglycine => S-Substituted L-cysteine + Glycine. R-S-Cysteinylglycine + H2O <=> S-Substituted L-cysteine + Glycine (R04951, EC 3.4.11.1). Catalysed by leucyl aminopeptidase: Theco_1025.
* NADP+ => NADPH. Isocitrate + NADP+ <=> 2-Oxoglutarate + CO2 + NADPH + H+ (R00267, EC 1.1.1.42). Catalysed by isocitrate dehydrogenase: Theco_2613.
* NADP+ => NADPH. 6-Phospho-D-gluconate + NADP+ <=> D-Ribulose 5-phosphate + CO2 + NADPH + H+ (R01528, EC 1.1.1.44). Catalysed by 6-phosphogluconate dehydrogenase: Theco_2233.
* NADP+ => NADPH. beta-D-Glucose 6-phosphate + NADP+ <=> D-Glucono-1,5-lactone 6-phosphate + NADPH + H+ (R02736, EC 1.1.1.363, 1.1.1.49). Catalysed by glucose-6-phosphate 1-dehydrogenase: Theco_0388, Theco_0654.
* Putrescine => Spermidine. S-Adenosylmethioninamine + Putrescine <=> 5'-Methylthioadenosine + Spermidine (R01920, EC 2.5.1.16). Catalysed by spermidine synthase: Theco_2981, Theco_3561.
* Cadaverine => Aminopropylcadaverine. S-Adenosylmethioninamine + Cadaverine <=> 5'-Methylthioadenosine + Aminopropylcadaverine (R08359, EC 2.5.1.16). Catalysed by spermidine synthase: Theco_2981, Theco_3561.

Compounds on the reference map, across all species
NADPH; NADP+; Acetyl-CoA; L-Glutamate; Glycine; Glutathione; Ascorbate; L-Ornithine; L-Cysteine; Glutathione disulfide; Putrescine; L-Amino acid; Spermidine; gamma-L-Glutamyl-L-cysteine; Spermine; RX; Cys-Gly; Cadaverine; 5-Oxoproline; Trypanothione; R-S-Glutathione; Trypanothione disulfide; Bis-gamma-glutamylcystine; (5-L-Glutamyl)-L-amino acid; Dehydroascorbate; S-Substituted L-cysteine; S-Substituted N-acetyl-L-cysteine; R-S-Cysteinylglycine; Glutathionylspermidine; Glutathionylspermine; Bis(glutathionyl)spermine; Bis(glutathionyl)spermine disulfide; Aminopropylcadaverine; Glutathionylaminopropylcadaverine; Homotrypanothione; Homotrypanothione disulfide; Tryparedoxin; Tryparedoxin disulfide

This pathway is Glutathione metabolism - Thermobacillus composti.
KEGG pathway tco00480
Class: Metabolism > Metabolism of other amino acids

Related pathways
* Arginine biosynthesis; Alanine, aspartate and glutamate metabolism; Cysteine and methionine metabolism; Taurine and hypotaurine metabolism; Cyanoamino acid metabolism
